Glyoxylate and dicarboxylate metabolism in Plantibacter flavus 251
Subsystem of EMBL GEMs Plantibacter flavus 251, a genome-scale metabolic model of Plantibacter flavus 251. It holds 3 reactions and 4 genes.
The model file names no subsystems; reactions are grouped by the subsystem or pathway that their identifiers have in BiGG, VMH, KEGG or MetaCyc, so a group may be only a fragment of its pathway.

1. Glycolate oxidase (GLYCTO1), EC 1.1.3.15
   Glycolate + O2 -> Glyoxylate + Hydrogen peroxide  (cytosol)
   Genes: WP_079001757.1

2. Glyoxylate oxidase (GLXO1)
   Glyoxylate + H2O + NAD+ -> 2 H+ + NADH + Oxalate  (cytosol)
   Genes: WP_079002719.1 or WP_079002725.1

3. Glycine oxidase (GLYO1), EC 1.4.3.19, 1.4.3.3
   Glycine + H2O + O2 -> Glyoxylate + Hydrogen peroxide + Ammonium  (cytosol)
   Genes: WP_079003523.1

Genes: WP_079002719.1, WP_079002725.1, WP_079001757.1, WP_079003523.1